AMP biosynthesis via salvage pathway in Thalassospira alkalitolerans

Class: Purine metabolism. Proteins placed by automatic annotation (unreviewed entries).

Sub-pathway: AMP from ADP
Step 1 of 1: adenylate kinase (EC 2.7.4.3). Genes: adk (TALK_11050, A0A1Y2LCL8)
  AMP + ATP = 2 ADP [RHEA:12973]

Sub-pathway: AMP from adenine
Step 1 of 1: adenine phosphoribosyltransferase (EC 2.4.2.7). Genes: apt (TALK_09025, A0A1Y2LC97)
  AMP + diphosphate = 5-phospho-alpha-D-ribose 1-diphosphate + adenine [RHEA:16609]
